Oxidative phosphorylation - Rickettsia rhipicephali
KEGG pathway rre00190
Organism: Rickettsia rhipicephali (Prokaryotes > Bacteria > Alphaproteobacteria > Rickettsia)
Derived from the reference map by orthology, which does not show that the pathway is active here.
Class: Metabolism > Energy metabolism

Reactions
- Succinate + Quinone => Fumarate + Hydroquinone. Quinone + Succinate <=> Hydroquinone + Fumarate (R02164, EC 1.3.5.1). Catalysed by succinate dehydrogenase flavoprotein subunit: sdhA (MCC_01495); succinate dehydrogenase iron-sulfur subunit: sdhB (MCC_00925); succinate dehydrogenase cytochrome b subunit: MCC_01485; succinate dehydrogenase membrane anchor subunit: MCC_01490.
- Ubiquinone + NADH + H+ => Ubiquinol + NAD+. Ubiquinone + NADH + H+ + 4 H+ <=> Ubiquinol + NAD+ + 4 H+ (R11945, EC 7.1.1.2). Catalysed by NADH-quinone oxidoreductase subunit A: MCC_03310; NADH-quinone oxidoreductase subunit B: MCC_03305; NADH-quinone oxidoreductase subunit C: MCC_03300; NADH-quinone oxidoreductase subunit D: MCC_03295; NADH-quinone oxidoreductase subunit E: MCC_03285; NADH-quinone oxidoreductase subunit F: MCC_01415; NADH-quinone oxidoreductase subunit G: MCC_07330; NADH-quinone oxidoreductase subunit H: MCC_07325; NADH-quinone oxidoreductase subunit I: MCC_07320; NADH-quinone oxidoreductase subunit J: MCC_07030; NADH-quinone oxidoreductase subunit K: MCC_07025; NADH-quinone oxidoreductase subunit L: MCC_07020; NADH-quinone oxidoreductase subunit M: MCC_07015; NADH-quinone oxidoreductase subunit N: MCC_05110.

Other genes on the map
- MCC_02585: ubiquinol-cytochrome c reductase iron-sulfur subunit [K00411; EC 7.1.1.8]
- MCC_02590: ubiquinol-cytochrome c reductase cytochrome b subunit [K00412]
- MCC_02600: ubiquinol-cytochrome c reductase cytochrome c1 subunit [K00413]
- MCC_02185: cytochrome bd ubiquinol oxidase subunit I [K00425; EC 7.1.1.7]
- MCC_02190: cytochrome bd ubiquinol oxidase subunit II [K00426; EC 7.1.1.7]
- MCC_05575: inorganic pyrophosphatase [K01507; EC 3.6.1.1]
- MCC_00545: F-type H+-transporting ATPase subunit a [K02108]
- MCC_00550: F-type H+-transporting ATPase subunit c [K02110]
- MCC_07360: F-type H+/Na+-transporting ATPase subunit alpha [K02111; EC 7.1.2.2, 7.2.2.1]
- MCC_07350: F-type H+/Na+-transporting ATPase subunit beta [K02112; EC 7.1.2.2, 7.2.2.1]
- MCC_07365: F-type H+-transporting ATPase subunit delta [K02113]
- atpC (MCC_07345): F-type H+-transporting ATPase subunit epsilon [K02114]
- MCC_07355: F-type H+-transporting ATPase subunit gamma [K02115]
- MCC_03215: heme o synthase [K02257; EC 2.5.1.141]
- MCC_02880: cytochrome c oxidase assembly protein subunit 11 [K02258]
- MCC_02500: heme a synthase [K02259; EC 1.17.99.9]
- MCC_03670: cytochrome c oxidase subunit I [K02274; EC 7.1.1.9]
- MCC_03680: cytochrome c oxidase subunit II [K02275; EC 7.1.1.9]
- MCC_01905: cytochrome c oxidase subunit III [K02276; EC 7.1.1.9]
- MCC_02475: cytochrome c [K08738]

Modules complete in this genome
- NADH:quinone oxidoreductase, prokaryotes (M00144)
- Succinate dehydrogenase, prokaryotes (M00149)
- Cytochrome bc1 complex respiratory unit (M00151)
- Cytochrome c oxidase, prokaryotes (M00155)
- F-type ATPase, prokaryotes and chloroplasts (M00157)
